# Nicotinate and nicotinamide metabolism - Rhizobium laguerreae
KEGG pathway rlw00760
Organism: Rhizobium laguerreae (Prokaryotes > Bacteria > Alphaproteobacteria > Rhizobium)
Projected from a reference pathway through KEGG orthologs, so not all of it need apply to this organism.
Class: Metabolism > Metabolism of cofactors and vitamins

[NAD biosynthesis, aspartate => quinolinate => NAD (module M00115, complete in this genome)]
1. L-Aspartate => Iminoaspartate. L-Aspartate + Oxygen <=> Iminoaspartate + Hydrogen peroxide (R00481, EC 1.4.3.16). Catalysed by L-aspartate oxidase: RlegWSM1455_31525.
2. Iminoaspartate => Quinolinate. Quinolinate + 2 H2O + Orthophosphate <=> Iminoaspartate + Glycerone phosphate (R04292, EC 2.5.1.72). Catalysed by quinolinate synthase: nadA (RlegWSM1455_31530).
3. Quinolinate => Nicotinate D-ribonucleotide. Nicotinate D-ribonucleotide + Diphosphate + CO2 <=> Quinolinate + 5-Phospho-alpha-D-ribose 1-diphosphate (R03348, EC 2.4.2.19). Catalysed by nicotinate-nucleotide pyrophosphorylase (carboxylating): nadC (RlegWSM1455_31520).
4. Nicotinate D-ribonucleotide <=> Deamino-NAD+. ATP + Nicotinate D-ribonucleotide <=> Diphosphate + Deamino-NAD+ (R03005, EC 2.7.7.18). Catalysed by nicotinate-nucleotide adenylyltransferase: RlegWSM1455_21085.
5. Deamino-NAD+ => NAD+. ATP + Deamino-NAD+ + Ammonia <=> AMP + Diphosphate + NAD+ (R00189, EC 6.3.1.5). Catalysed by NAD+ synthase: nadE (RlegWSM1455_04855), RlegWSM1455_11170.

[Further reactions]
Maleic acid <=> Fumarate (R01087, EC 5.2.1.1). Catalysed by maleate isomerase: eutA (RlegWSM1455_24180).
Succinate semialdehyde => Succinate. Succinate semialdehyde + NAD+ + H2O <=> Succinate + NADH + H+ (R00713, EC 1.2.1.16). Catalysed by succinate-semialdehyde dehydrogenase / glutarate-semialdehyde dehydrogenase: RlegWSM1455_21950, RlegWSM1455_28295, RlegWSM1455_28425, RlegWSM1455_33055.
Succinate semialdehyde => Succinate. Succinate semialdehyde + NADP+ + H2O <=> Succinate + NADPH + H+ (R00714, EC 1.2.1.16, 1.2.1.79). Catalysed by succinate-semialdehyde dehydrogenase / glutarate-semialdehyde dehydrogenase: RlegWSM1455_21950, RlegWSM1455_28295, RlegWSM1455_28425, RlegWSM1455_33055.
Nicotinate D-ribonucleotide <=> Nicotinate. Nicotinate D-ribonucleotide + Diphosphate + ADP + Orthophosphate <=> Nicotinate + 5-Phospho-alpha-D-ribose 1-diphosphate + ATP + H2O + H+ (R01724, EC 6.3.4.21). Catalysed by nicotinate phosphoribosyltransferase: pncB (RlegWSM1455_22605).
Nicotinate D-ribonucleotide => Nicotinate D-ribonucleoside. Nicotinate D-ribonucleotide + H2O <=> Nicotinate D-ribonucleoside + Orthophosphate (R03346, EC 3.1.3.5). Catalysed by 5'/3'-nucleotidase: surE (RlegWSM1455_08405); 5'-nucleotidase / UDP-sugar diphosphatase: RlegWSM1455_18235.
Nicotinate D-ribonucleoside <=> Nicotinate. Nicotinate D-ribonucleoside + Orthophosphate <=> Nicotinate + alpha-D-Ribose 1-phosphate + H+ (R02295, EC 2.4.2.1). Catalysed by purine-nucleoside phosphorylase: RlegWSM1455_22660.
Deamino-NAD+ => Nicotinate D-ribonucleotide. Deamino-NAD+ + H2O <=> AMP + Nicotinate D-ribonucleotide (R03004, EC 3.6.1.22, 3.6.1.9). Catalysed by NAD+ diphosphatase: nudC (RlegWSM1455_22335); nucleoside triphosphate diphosphatase: mazG (RlegWSM1455_09095).
Nicotinamide => Nicotinate. Nicotinamide + H2O <=> Nicotinate + Ammonia (R01268, EC 3.5.1.19). Catalysed by nicotinamidase/pyrazinamidase: pncA (RlegWSM1455_14235).
NAD+ => Nicotinamide D-ribonucleotide. NAD+ + H2O <=> AMP + Nicotinamide D-ribonucleotide (R00103, EC 3.6.1.22, 3.6.1.9). Catalysed by NAD+ diphosphatase: nudC; nucleoside triphosphate diphosphatase: mazG.
Nicotinamide D-ribonucleotide <=> NAD+. ATP + Nicotinamide D-ribonucleotide <=> Diphosphate + NAD+ (R00137, EC 2.7.7.18). Catalysed by nicotinate-nucleotide adenylyltransferase: RlegWSM1455_21085.
NAD+ => NADP+. ATP + NAD+ <=> ADP + NADP+ (R00104, EC 2.7.1.23). Catalysed by NAD+ kinase: RlegWSM1455_07025.
NAD+ <=> NADP+. NADPH + NAD+ <=> NADP+ + NADH (R00112, EC 1.6.1.1). Catalysed by NAD(P) transhydrogenase: sthA (RlegWSM1455_08500).
NAD+ <=> NADP+. NADPH + NAD+ + H+ <=> NADP+ + NADH + H+ (R13176, EC 7.1.1.1). Catalysed by proton-translocating NAD(P)+ transhydrogenase subunit alpha: RlegWSM1455_18540, RlegWSM1455_18545; proton-translocating NAD(P)+ transhydrogenase subunit beta: RlegWSM1455_18535.
Nicotinamide D-ribonucleotide => Nicotinate D-ribonucleotide. Nicotinamide D-ribonucleotide + H2O <=> Nicotinate D-ribonucleotide + Ammonia (R02322, EC 3.5.1.42). Catalysed by nicotinamide-nucleotide amidase: RlegWSM1455_09040.
Nicotinamide D-ribonucleotide => Nicotinamide-beta-riboside. Nicotinamide D-ribonucleotide + H2O <=> Nicotinamide-beta-riboside + Orthophosphate (R02323, EC 3.1.3.5). Catalysed by 5'/3'-nucleotidase: surE; 5'-nucleotidase / UDP-sugar diphosphatase: RlegWSM1455_18235.
Nicotinamide-beta-riboside <=> Nicotinamide. Nicotinamide-beta-riboside + Orthophosphate <=> Nicotinamide + alpha-D-Ribose 1-phosphate (R02294, EC 2.4.2.1). Catalysed by purine-nucleoside phosphorylase: RlegWSM1455_22660.

[Modules complete in this genome]
NAD biosynthesis, aspartate => quinolinate => NAD (M00115)
